L-histidine biosynthesis in Streptomyces hainanensis

Class: Amino-acid biosynthesis. Proteins placed by automatic annotation (unreviewed entries).

Sub-pathway: L-histidine from 5-phospho-alpha-D-ribose 1-diphosphate
Step 1 of 9: ATP phosphoribosyltransferase (EC 2.4.2.17). Genes: hisG (E1283_14380, A0A4R4TII5)
  1-(5-phospho-beta-D-ribosyl)-ATP + diphosphate = 5-phospho-alpha-D-ribose 1-diphosphate + ATP [RHEA:18473]
Step 2 of 9: phosphoribosyl-ATP diphosphatase (EC 3.6.1.31). Genes: hisE (E1283_35745, A0A4R4SG51)
  1-(5-phospho-beta-D-ribosyl)-ATP + H2O = 1-(5-phospho-beta-D-ribosyl)-5'-AMP + diphosphate + H(+) [RHEA:22828]
Step 3 of 9: phosphoribosyl-AMP cyclohydrolase (EC 3.5.4.19); phosphoribosyl-ATP diphosphatase (EC 3.6.1.31). Genes: hisI (E1283_23425, A0A4R4T9U2)
  1-(5-phospho-beta-D-ribosyl)-5'-AMP + H2O = 1-(5-phospho-beta-D-ribosyl)-5-[(5-phospho-beta-D-ribosylamino)methylideneamino]imidazole-4-carboxamide [RHEA:20049]
  1-(5-phospho-beta-D-ribosyl)-ATP + H2O = 1-(5-phospho-beta-D-ribosyl)-5'-AMP + diphosphate + H(+) [RHEA:22828]
Step 4 of 9: 1-(5-phosphoribosyl)-5-[(5-phosphoribosylamino)methylideneamino]imidazole-4-carboxamide isomerase (EC 5.3.1.16); phosphoribosylanthranilate isomerase (EC 5.3.1.24). Genes: priA (E1283_04070, A0A4R4TLR7)
  1-(5-phospho-beta-D-ribosyl)-5-[(5-phospho-beta-D-ribosylamino)methylideneamino]imidazole-4-carboxamide = 5-[(5-phospho-1-deoxy-D-ribulos-1-ylimino)methylamino]-1-(5-phospho-beta-D-ribosyl)imidazole-4-carboxamide [RHEA:15469]
  N-(5-phospho-beta-D-ribosyl)anthranilate = 1-(2-carboxyphenylamino)-1-deoxy-D-ribulose 5-phosphate [RHEA:21540]
Step 5 of 9: imidazole glycerol-phosphate synthase (EC 4.3.2.10). Genes: hisF (E1283_04075, A0A4R4TLE6)
  5-[(5-phospho-1-deoxy-D-ribulos-1-ylimino)methylamino]-1-(5-phospho-beta-D-ribosyl)imidazole-4-carboxamide + L-glutamine = D-erythro-1-(imidazol-4-yl)glycerol 3-phosphate + 5-amino-1-(5-phospho-beta-D-ribosyl)imidazole-4-carboxamide + L-glutamate + H(+) [RHEA:24793]
Step 5 of 9: imidazole glycerol-phosphate synthase (EC 4.3.2.10); glutaminase (EC 3.5.1.2). Genes: hisH (E1283_04065, A0A4R4TQ48)
  5-[(5-phospho-1-deoxy-D-ribulos-1-ylimino)methylamino]-1-(5-phospho-beta-D-ribosyl)imidazole-4-carboxamide + L-glutamine = D-erythro-1-(imidazol-4-yl)glycerol 3-phosphate + 5-amino-1-(5-phospho-beta-D-ribosyl)imidazole-4-carboxamide + L-glutamate + H(+) [RHEA:24793]
  L-glutamine + H2O = L-glutamate + NH4(+) [RHEA:15889]
Step 6 of 9: imidazoleglycerol-phosphate dehydratase (EC 4.2.1.19). Genes: hisB (E1283_04060, A0A4V2Y431)
  D-erythro-1-(imidazol-4-yl)glycerol 3-phosphate = 3-(imidazol-4-yl)-2-oxopropyl phosphate + H2O [RHEA:11040]
Step 7 of 9: histidinol-phosphate transaminase (EC 2.6.1.9). Genes: hisC (E1283_04055, A0A4R4TS58)
  L-histidinol phosphate + 2-oxoglutarate = 3-(imidazol-4-yl)-2-oxopropyl phosphate + L-glutamate [RHEA:23744]
Step 8 of 9: histidinol-phosphatase (EC 3.1.3.15); inositol-phosphate phosphatase (EC 3.1.3.25). Genes: hisN (E1283_30980, A0A4R4SML1)
  L-histidinol phosphate + H2O = L-histidinol + phosphate [RHEA:14465]
  a myo-inositol phosphate + H2O = myo-inositol + phosphate [RHEA:24056]
Step 9 of 9: histidinol dehydrogenase (EC 1.1.1.23). Genes: hisD (E1283_04050, A0A4R4TUL3)
  L-histidinol + 2 NAD(+) + H2O = L-histidine + 2 NADH + 3 H(+) [RHEA:20641]
